A KEGG organism pathway
Organism: Venturia canescens (Eukaryotes > Animals > Insects > Hymenoptera)
The steps and any description are KEGG's general ones. This genome's genes are matched to them by orthology.

Reactions:
* Riboflavin => FMN. ATP + Riboflavin <=> ADP + FMN (R00549, EC 2.7.1.26). Catalysed by riboflavin kinase: Rfk (122412731).
* FMN => FAD. ATP + FMN <=> Diphosphate + FAD (R00161, EC 2.7.7.2). Catalysed by FAD synthetase: 122407428, 122409157.
* FMN => Riboflavin. FMN + H2O <=> Riboflavin + Orthophosphate (R00548, EC 3.1.3.2). Catalysed by low molecular weight phosphotyrosine protein phosphatase: 122413268, 122413269; lysosomal acid phosphatase: 122412021, 122414250.
* Riboflavin => Reduced riboflavin. Reduced riboflavin + NADP+ <=> Riboflavin + NADPH + H+ (R05707, EC 1.5.1.30). Catalysed by biliverdin reductase / flavin reductase: 122408838, 122408839.
* FAD => FADH2. FAD + NADPH + H+ <=> FADH2 + NADP+ (R09520, EC 1.5.1.30). Catalysed by biliverdin reductase / flavin reductase: 122408838, 122408839.

Name of this pathway: Riboflavin metabolism - Venturia canescens
KEGG pathway vcan00740
Class: Metabolism > Metabolism of cofactors and vitamins
